Glycine, serine and threonine metabolism - Desulfobulbus oligotrophicus
KEGG pathway dog00260
Organism: Desulfobulbus oligotrophicus (Prokaryotes > Bacteria > Thermodesulfobacteriota > Desulfobulbus)
Genes are placed on KEGG's reference pathway by orthology. The organism may not use every step.
Class: Metabolism > Amino acid metabolism

Threonine biosynthesis, aspartate => homoserine => threonine (module M00018, partly present)
1. L-Aspartate => 4-Phospho-L-aspartate. ATP + L-Aspartate <=> ADP + 4-Phospho-L-aspartate (R00480, EC 2.7.2.4). Catalysed by aspartate kinase: HP555_10525.
2. 4-Phospho-L-aspartate => L-Aspartate 4-semialdehyde. L-Aspartate 4-semialdehyde + Orthophosphate + NADP+ <=> 4-Phospho-L-aspartate + NADPH + H+ (R02291, EC 1.2.1.11). Catalysed by aspartate-semialdehyde dehydrogenase: asd (HP555_08170).
3. L-Aspartate 4-semialdehyde <=> L-Homoserine. L-Homoserine + NAD+ <=> L-Aspartate 4-semialdehyde + NADH + H+ (R01773, EC 1.1.1.3). Catalysed by homoserine dehydrogenase: HP555_00560. Alternatively: L-Homoserine + NADP+ <=> L-Aspartate 4-semialdehyde + NADPH + H+ (R01775, EC 1.1.1.3). Catalysed by homoserine dehydrogenase: HP555_00560.
4. L-Homoserine => O-Phospho-L-homoserine. Reaction R01771. No gene is listed for this step.
5. O-Phospho-L-homoserine => L-Threonine. O-Phospho-L-homoserine + H2O <=> L-Threonine + Orthophosphate (R01466, EC 4.2.3.1). Catalysed by threonine synthase: HP555_08025.

Serine biosynthesis, glycerate-3P => serine (module M00020, partly present)
1. 3-Phospho-D-glycerate <=> 3-Phosphonooxypyruvate. 3-Phospho-D-glycerate + NAD+ <=> 3-Phosphonooxypyruvate + NADH + H+ (R01513, EC 1.1.1.95). Catalysed by D-3-phosphoglycerate dehydrogenase / 2-oxoglutarate reductase: HP555_12960.
2. 3-Phosphonooxypyruvate <=> O-Phospho-L-serine. O-Phospho-L-serine + 2-Oxoglutarate <=> 3-Phosphonooxypyruvate + L-Glutamate (R04173, EC 2.6.1.52). Catalysed by phosphoserine aminotransferase: serC (HP555_10535).
3. O-Phospho-L-serine => L-Serine. Reaction R00582. No gene is listed for this step.

Further reactions
  Glycine <=> L-Serine. 5,10-Methylenetetrahydrofolate + Glycine + H2O <=> Tetrahydrofolate + L-Serine (R00945, EC 2.1.2.1). Catalysed by glycine hydroxymethyltransferase: HP555_07960.
  L-Allothreonine => L-2-Amino-3-oxobutanoic acid. L-Allothreonine + NADP+ <=> L-2-Amino-3-oxobutanoic acid + NADPH + H+ (R10851, EC 1.1.1.381). Catalysed by 3-hydroxy acid dehydrogenase / malonic semialdehyde reductase: HP555_04975.
  L-Serine => Phosphatidylserine. CDP-diacylglycerol + L-Serine <=> CMP + Phosphatidylserine (R01800, EC 2.7.8.8). Catalysed by CDP-diacylglycerol---serine O-phosphatidyltransferase: pssA (HP555_00425).
  L-Serine => L-Tryptophan. L-Serine + Indoleglycerol phosphate <=> L-Tryptophan + D-Glyceraldehyde 3-phosphate + H2O (R02722, EC 4.2.1.20). Catalysed by tryptophan synthase alpha chain: HP555_13740; tryptophan synthase beta chain: trpB (HP555_13745); tryptophan synthase beta chain: HP555_13895.
  2-Phospho-D-glycerate <=> 3-Phospho-D-glycerate (R01518, EC 5.4.2.12). Catalysed by 2,3-bisphosphoglycerate-independent phosphoglycerate mutase: HP555_08020; 2,3-bisphosphoglycerate-independent phosphoglycerate mutase: HP555_00555.
